Chromatin organisation > histone chaperone activities > HIRA histone chaperone complex > component CABIN1
Eucalyptus grandis, MapMan bin assignment (PLAZA 5.0)

Identifier: 12.2.3.3
Parent bin: Chromatin organisation > histone chaperone activities > HIRA histone chaperone complex

Genes assigned to this bin (1):
- LOC104436272 (calcineurin-binding protein 1)
